Exchange and demand reactions in Thioclava indica DT23 4
Subsystem of EMBL GEMs Thioclava indica DT23 4, a genome-scale metabolic model of Thioclava indica DT23 4. It holds 158 reactions.

Boundary reactions, extracellular space, both ways: D-Glucose; H2O; 2',3'-Cyclic AMP; 2',3'-Cyclic CMP; 2',3'-Cyclic GMP; 2',3'-Cyclic UMP; H+; 3,4-Dihydroxybenzoate; L-Leucine; 3'-AMP; 3'-cmp; 3'-GMP; 3-Methylbutanoic acid; 3'-UMP; 4-Aminobenzoate; 4-Hydroxybenzaldehyde; 4-Hydroxybenzoate; Chloride; Dextrin; L-Arabinose; L Arabinitol; Acetaldehyde; Acetate; Choline; Phosphate; Adenosine; Ammonium; Agmatine; 2-Oxoglutarate; L-Malate; D-Alanine; L-Glutamine; Glycine; L-Arginine; Cys-Gly; Maltose; N-Acetyl-D-glucosamine(anhydrous)N-Acetylmuramic acid; D Arabinose; Fe3+; L-Lysine; Ornithine; L-Aspartate; Potassium; L-Proline; Methanol; R R 2 3 Butanediol; Butanol; Butyrate (n-C4:0); Benzaldehyde; Benzoate; Calcium; Choline sulfate; Citrate; Magnesium; Mn2+; Co2+; Zinc; Succinate; Formate; Oxalate; CO2; Cu2+; O2; L-Glutamate; Cytidine; Diacetyl; Decanoate (n-C10:0); Dihydroxyacetone; D-Lactate; Deoxyribose; 1-deoxy-D-xylulose; D-Galacturonate; Ethanolamine; Ethanol; H2; Fe2+; Enterochelin; Fe-enterobactin; D-Fructose; Fumarate; Sn-Glycero-3-phosphocholine; D-Galactose; Beta D-Galactose; L-Galactonate; D-Galactonate; D Galactarate; D-Galactarate; Reduced glutathione; D-Glucuronate; Glycerol 3-phosphate; Glycine betaine; Glycerol 2-phosphate; Glycerol; Guanosine; Guanine; Hydrogen sulfide; 3-hydroxycinnamic acid; 4-Hydroxyphenylacetate; Hypoxanthine; Hexanoate (n-C6:0); Taurine; Isobutyrate; Indole 3 acetaldehyde; L-Isoleucine; KDO(2)-lipid IV(A); D-Malate; Maltoheptaose; D-Mannose 6-phosphate; Two linked disacharide pentapeptide murein units (uncrosslinked, middle of chain); Two disacharide linked murein units, pentapeptide crosslinked tetrapeptide (A2pm->D-ala) (middle of chain); Three disacharide linked murein units (pentapeptide crosslinked tetrapeptide (A2pm->D-ala) tetrapeptide corsslinked tetrapeptide (A2pm->D-ala)) (middle of chain); Two disacharide linked murein units, tetrapeptide corsslinked tetrapeptide (A2pm->D-ala) (middle of chain); Three disacharide linked murein units (tetrapeptide crosslinked tetrapeptide (A2pm->D-ala) & tetrapeptide corsslinked tetrapeptide (A2pm->D-ala)) (middle of chain); Two linked disacharide pentapeptide and tetrapeptide murein units (uncrosslinked, middle of chain); Two linked disacharide tetrapeptide murein units (uncrosslinked, middle of chain); Two linked disacharide tetrapeptide and tripeptide murein units (uncrosslinked, middle of chain); Two linked disacharide pentapeptide and tripeptide murein units (uncrosslinked, middle of chain); Melibiose; L-Methionine; Molybdate; Undecaprenyl diphosphate; Nitrous oxide; Nitrite; Nitrate; Nitric oxide; Uridine; Undecaprenyl diphosphate galactose-rhamnose-mannose-abequose-acetyl; Octanoate (n-C8:0); Phenylacetic acid; Phthiocerol dimycocerosate A (Mtb); Propionate (n-C3:0); L-Prolinylglycine; Putrescine; Pyridoxamine; Pyridoxine; Pyruvate; Sulfate; L-Valine; Raffinose; Spermidine; Urea; D-Ribose; Salmochelin-S4-Fe-III; Salmochelin-S4; Shikimate; Sulfite; Sucrose; L-tartrate; Thiamin; Toluene.

Boundary reactions, extracellular space, both ways: Trehalose; Thiosulfate; Undecaprenyl phosphate; D-Xylose.

Boundary reactions, cytosol, leaves the system: 4-Hydroxy-benzyl alcohol; Bis-molybdopterin guanine dinucleotide; Heme O; Siroheme.